One subsystem of EMBL GEMs Shewanella marina JCM 15074, a genome-scale metabolic model of Shewanella marina JCM 15074: 11 reactions and 11 genes.
The model file names no subsystems; reactions are grouped by the subsystem or pathway that their identifiers have in BiGG, VMH, KEGG or MetaCyc, so a group may be only a fragment of its pathway.

1. Acetate kinase, EC 2.7.2.15
   Acetate + ATP <=> Acetyl phosphate + ADP  (cytosol)
   Genes: WP_025819686.1

2. Phosphotransacetylase, EC 2.3.1.8
   Acetyl-CoA + Phosphate <=> Acetyl phosphate + CoA  (cytosol)
   Genes: WP_025819685.1

3. Acetyl-CoA synthetase, EC 6.2.1.1
   Acetate + ATP + CoA => Acetyl-CoA + AMP + Diphosphate  (cytosol)
   Genes: WP_025822203.1

4. Acetaldehyde dehydrogenase (acetylating), EC 1.2.1.10
   Acetaldehyde + CoA + NAD+ <=> Acetyl-CoA + H+ + NADH  (cytosol)
   Genes: WP_025821071.1

5. Acetaldehyde dehydrogenase
   Acetyl-CoA + 2 H+ + 2 NADH => CoA + Ethanol + 2 NAD+  (cytosol)
   Genes: WP_025821071.1

6. Alcohol dehydrogenase (ethanol), EC 1.1.1.71
   Ethanol + NAD+ <=> Acetaldehyde + H+ + NADH  (cytosol)
   Genes: WP_025821071.1

7. D-lactate dehydrogenase, EC 1.1.1.28
   D-Lactate + NAD+ <=> H+ + NADH + Pyruvate  (cytosol)
   Genes: WP_025820519.1

8. Pyruvate formate lyase, EC 2.3.1.54
   CoA + Pyruvate => Acetyl-CoA + Formate  (cytosol)
   Genes: WP_025819689.1 or (WP_025819688.1 and WP_025819689.1)

9. Pyruvate synthase
   CoA + 2 Flavodoxin semi oxidized + Pyruvate => Acetyl-CoA + CO2 + 2 Flavodoxin reduced + H+  (cytosol)
   Genes: WP_084266971.1

10. Sodium transport out via ABC system, EC 3.6.3.15, 3.6.3.7
   ATP [cytosol] + H2O [cytosol] + Sodium [cytosol] => ADP [cytosol] + H+ [cytosol] + Phosphate [cytosol] + Sodium [extracellular space]
   Genes: WP_025822071.1 and WP_025822072.1

11. Oxaloacetate decarboxylase, EC 4.1.1.3
   H+ + Oxaloacetate => CO2 + Pyruvate  (cytosol)
   Genes: WP_025822635.1

Genes: WP_025821071.1, WP_025819686.1, WP_025822203.1, WP_025820519.1, WP_025822071.1, WP_025822072.1, WP_025822635.1, WP_025819689.1, WP_025819688.1, WP_084266971.1, WP_025819685.1

Subsystem: Pyruvate metabolism